Gut microbiome atlas model msp_1436: Drug metabolism - other enzymes
Organism: unclassified Collinsella (metagenomic species pangenome msp_1436)
5 reactions.
The model file names no subsystems; reactions are grouped by the subsystem or pathway that their identifiers have in BiGG, VMH, KEGG or MetaCyc, so a group may be only a fragment of its pathway.

1. 5-fluorouridine monophosphate:diphosphate (rxn11759), EC 2.4.2.10
   PRPP + 5-FU → PPi + 5-Fluorouridine monophosphate  (cytosol)

2. 6-thioinosine 5'-monophosphate:diphosphate (rxn11765), EC 2.4.2.8
   PRPP + Mercaptopurine ⇌ PPi + 6-Thioinosine 5'-monophosphate  (cytosol)

3. 6-thioinosine 5'-monophosphate:NAD+ oxidoreductase (rxn11768), EC 1.1.1.205
   H2O + NAD + 6-Thioinosine 5'-monophosphate ⇌ NADH + H+ + 6-Thioxanthine 5'-monophosphate  (cytosol)

4. 6-methylthiopurine 5'-monophosphate ribonucleotide:diphosphate (rxn11766), EC 2.4.2.8
   PRPP + 6-Methylmercaptopurine → PPi + 6-Methylthioinosine-5'-monophosphate  (cytosol)

5. 6-thioguanosine monophosphate:diphosphate (rxn11773), EC 2.4.2.8
   PRPP + Thioguanine ⇌ PPi + 6-Thioguanosine monophosphate  (cytosol)